Organism: Cucumis sativus
Source: MapMan bin assignment (MapMan store resource 536)

Component PEAPOD (1):
csav3_2g013410

Component (3):
csav3_2g032130, csav3_3g046400, csav3_2g003030

MapMan bin: RNA biosynthesis > transcriptional regulation > transcriptional repression > PPD-KIX repressor complex
Identifier: 15.5.51.7
Parent bin: RNA biosynthesis > transcriptional regulation > transcriptional repression
Child terms with annotated genes: RNA biosynthesis > transcriptional regulation > transcriptional repression > PPD-KIX repressor complex > component PEAPOD (1); RNA biosynthesis > transcriptional regulation > transcriptional repression > PPD-KIX repressor complex > component KIX (3)
